AGORA2 Stenotrophomonas rhizophila PCA13: Exchange/demand reaction
Organism: Stenotrophomonas rhizophila PCA13
120 reactions and 102 genes.

1. Demand for ATP, Cytosolic (DM_atp_c_)
   ATP + Water -> ADP + proton + hydrogenphosphate  (cytosol)
   MetaNetX MNXR892

2. DNA replication (dreplication)
   -> DNA replication  (cytosol)
   Genes: (g.245260.CDS.3265 or g.245260.CDS.2668) and g.245260.CDS.1943 and g.245260.CDS.1137 and g.245260.CDS.690 and unknown genes and g.245260.CDS.3212 and g.245260.CDS.2371 and g.245260.CDS.3199 and g.245260.CDS.981 and g.245260.CDS.1224 and g.245260.CDS.436 and g.245260.CDS.1450 and g.245260.CDS.2615 and (g.245260.CDS.2710 or g.245260.CDS.1145) and g.245260.CDS.1335 and unknown gene and g.245260.CDS.2800 and g.245260.CDS.3913 and unknown gene and g.245260.CDS.1452 and g.245260.CDS.3675 and g.245260.CDS.3139

3. Protein biosynthesis (pbiosynthesis)
   -> Protein biosynthesis  (cytosol)
   Genes: g.245260.CDS.3415 and g.245260.CDS.3168 and g.245260.CDS.248 and g.245260.CDS.3419 and g.245260.CDS.3335 and unknown gene and g.245260.CDS.2194 and g.245260.CDS.3970 and g.245260.CDS.3187 and g.245260.CDS.3754 and unknown gene and g.245260.CDS.3971 and g.245260.CDS.2241 and g.245260.CDS.3969 and g.245260.CDS.3476 and g.245260.CDS.2243 and g.245260.CDS.1363 and g.245260.CDS.2848 and g.245260.CDS.3632 and g.245260.CDS.1715 and g.245260.CDS.3471 and g.245260.CDS.1149 and g.245260.CDS.1647 and g.245260.CDS.2789 and g.245260.CDS.3154 and g.245260.CDS.1524 and g.245260.CDS.3866 and g.245260.CDS.3686 and g.245260.CDS.3016 and g.245260.CDS.1566 and g.245260.CDS.3090 and g.245260.CDS.3989 and g.245260.CDS.3245 and g.245260.CDS.3320 and g.245260.CDS.1797 and g.245260.CDS.3854 and g.245260.CDS.3588 and g.245260.CDS.177 and g.245260.CDS.3387 and g.245260.CDS.105 and g.245260.CDS.860 and g.245260.CDS.3374 and g.245260.CDS.2404 and g.245260.CDS.3731 and g.245260.CDS.354 and g.245260.CDS.3711 and g.245260.CDS.3080 and g.245260.CDS.2141 and g.245260.CDS.1764 and g.245260.CDS.2292 and unknown gene and g.245260.CDS.3917 and g.245260.CDS.668 and g.245260.CDS.2806 and g.245260.CDS.3430 and g.245260.CDS.3223 and g.245260.CDS.3646 and g.245260.CDS.2841 and g.245260.CDS.3654 and g.245260.CDS.1416 and g.245260.CDS.1646 and g.245260.CDS.1295 and g.245260.CDS.237 and g.245260.CDS.1628 and g.245260.CDS.1350 and g.245260.CDS.3399 and unknown gene and g.245260.CDS.3085 and g.245260.CDS.3741 and g.245260.CDS.825 and g.245260.CDS.3593 and g.245260.CDS.3264 and g.245260.CDS.1852 and g.245260.CDS.2966 and g.245260.CDS.864 and g.245260.CDS.2531 and g.245260.CDS.1899

4. RNA transcription (rtranscription)
   -> RNA transcription  (cytosol)
   Genes: g.245260.CDS.3858 and unknown genes and g.245260.CDS.121 and unknown gene and g.245260.CDS.3829 and g.245260.CDS.1622 and unknown gene and g.245260.CDS.2395 and g.245260.CDS.1491 and unknown gene and g.245260.CDS.3025 and g.245260.CDS.383

Boundary reactions, cytosol, leaves the system: 4-Hydroxy-benzyl alcohol; 5-deoxyribose; 5-Methylthio-D-ribose; L-homocysteine; KDO(2)-lipid IV(A) with laurate.

Boundary reactions, cytosol, both ways: 4,5-dihydroxy-2,3-pentanedione; Produced biomass.

Boundary reactions, extracellular space, both ways: meso-2,6-Diaminoheptanedioate; 2-Hydroxyphenylacetate; L-dopa; 3-methyl-2-oxopentanoate; 4-Aminobenzoate; 4-hydroxybenzoate; 5-hydroxy-L-tryptophan; L-kynurenine; Acetate; Acetoacetate; N-acetyl-D-glucosamine; Adenosine; 2-Oxoglutarate; D-alanine; L-alanine; L-arabinose; Arbutin; L-arginine; L-asparagine; arsenite; arsenate; L-aspartate; (R)-3-hydroxybutyrate; Butyrate; benzoate; Benzamide; calcium(2+); Cob(I)alamin; Cadmium; Choline; Citrate; Chloride; Carbon dioxide; Co2+; Cu2+; Cytidine; 2-deoxyadenosine; Deoxycytidine; Deoxyguanosine; Diacetyl; Deoxyinosine; Dopamine; Deoxyuridine; Fe2+; Fe3+; D-Fructose; Fumarate; galactitol; D-Glucosamine; D-glucose; L-glutamate; Glycine; proton; Water; Hydrogen sulfide; Hexadecanoate (n-C16:0); Hg2+; L-histidine; Hypoxanthine; Inosine; potassium; D-lactate; L-lactate; L-lysine; L-malate; Maltose; D-Mannose; D-Methionine; L-methionine; L-Methionine Sulfoxide; magnesium; Mn2+; D-Mannitol; Sodium; Ammonium; NMN; O2; octadecanoate (n-C18:0); Ornithine; oxalate(2-); Lead; L-phenylalanine; Protoheme; hydrogenphosphate; Propionate; Diphosphate; Phenylpropanoate; L-proline; Putrescine; Pyridoxamine; Pyridoxal; Pyridoxine; Salicin; D-glucitol; D-serine; L-serine; sulfate; Spermidine; Serotonin; Succinate; Sucrose; L-threonine; Thymidine; Trehalose; Tryptamine; tetradecanoate (n-C14:0); Uridine; aldehydo-D-xylose; Zinc.